A6J0Y4
Organism: Rattus norvegicus (translated from human by orthology)
Evidence: text mining, prediction, high-throughput screens or automatic expansion of pathway diagrams; not curated as such by hand
Identifier: A6J0Y4

Text-mined or predicted regulation:
1. E2f4 regulates transcription of A6J0Y4 [HTRIdb, PAZAR, DoRothEA confidence D; PMID 17531812]
2. Transcription factors without a cited paper, each regulates transcription of A6J0Y4: A0A8I5ZMQ8, Esr1, Ets1, Mitf, Tfap2c [PAZAR, DoRothEA confidence D]; A0A8I5ZPH2, A6IQQ6 [ReMap, DoRothEA confidence D]; A6JL60, Myc [ENCODE-proximal]; Hnf4a [JASPAR, PAZAR, DoRothEA confidence C]